Organism: Cytobacillus horneckiae. Proteins placed by automatic annotation (unreviewed entries).

Sub-pathway: glutaryl-CoA from L-lysine
Step 6 of 6: dihydrolipoyllysine-residue succinyltransferase (EC 2.3.1.61). Genes: CWS20_16705 (A0A2N0ZE02), CWS20_10125 (A0A2N0ZHX6)
  N(6)-[(R)-dihydrolipoyl]-L-lysyl-[protein] + succinyl-CoA = N(6)-[(R)-S(8)-succinyldihydrolipoyl]-L-lysyl-[protein] + CoA [RHEA:15213]

Pathway: L-lysine degradation via saccharopine pathway (amino-acid degradation) in Cytobacillus horneckiae.
